A KEGG organism pathway
Organism: Allostella vacuolata (Prokaryotes > Bacteria > Alphaproteobacteria > Allostella)
The steps and any description are KEGG's general ones. This genome's genes are matched to them by orthology.

Reaction sequence 1 (genes listed for only part of it):
(1) D-Glucose 1-phosphate => ADP-glucose. Reaction R00948. No gene is listed for this step.
(2) ADP-glucose => Amylose. Reaction R02421. No gene is listed for this step.
(3) Amylose <=> Starch (R02110, EC 2.4.1.18). Catalysed by 1,4-alpha-glucan branching enzyme: glgB1 (STVA_35460).
(4) Starch => Maltodextrin. Starch + n H2O <=> (n+1) Maltodextrin (R11261, EC 3.2.1.68). Catalysed by isoamylase: STVA_35470.
(5) Maltodextrin <=> 1-alpha-D-[(1->4)-alpha-D-Glucosyl](n-1)-alpha-D-glucopyranoside (R01824, EC 5.4.99.15). Catalysed by (1->4)-alpha-D-glucan 1-alpha-D-glucosylmutase: glgY (STVA_35500).
(6) 1-alpha-D-[(1->4)-alpha-D-Glucosyl](n-1)-alpha-D-glucopyranoside => alpha,alpha-Trehalose. 1-alpha-D-[(1->4)-alpha-D-Glucosyl](n-1)-alpha-D-glucopyranoside + H2O <=> alpha,alpha-Trehalose + Maltodextrin (R11256, EC 3.2.1.141). Catalysed by maltooligosyltrehalose trehalohydrolase: STVA_35480.

Further reactions:
* D-Glucose 1-phosphate => UDP-glucose. UTP + D-Glucose 1-phosphate <=> Diphosphate + UDP-glucose (R00289, EC 2.7.7.9). Catalysed by UTP--glucose-1-phosphate uridylyltransferase: STVA_16400.
* Starch => D-Glucose 1-phosphate. Starch + Orthophosphate <=> Amylose + D-Glucose 1-phosphate (R02111, EC 2.4.1.1). Catalysed by 4-alpha-glucanotransferase: STVA_35490.
* D-Glucose => D-Glucose 6-phosphate. ATP + D-Glucose <=> ADP + D-Glucose 6-phosphate (R00299, EC 2.7.1.2). Catalysed by glucokinase: glk (STVA_27750); glucokinase: STVA_19180.
* D-Glucose 6-phosphate <=> D-Fructose 6-phosphate (R00771, EC 5.3.1.9). Catalysed by glucose-6-phosphate isomerase: STVA_52610.
* UDP-glucose + D-Glucose 6-phosphate => alpha,alpha'-Trehalose 6-phosphate. UDP-glucose + alpha-D-Glucose 6-phosphate <=> UDP + alpha,alpha'-Trehalose 6-phosphate (R02737, EC 2.4.1.15). Catalysed by trehalose 6-phosphate synthase: STVA_21660.
* alpha,alpha'-Trehalose 6-phosphate => alpha,alpha-Trehalose. alpha,alpha'-Trehalose 6-phosphate + H2O <=> alpha,alpha-Trehalose + Orthophosphate (R02778, EC 3.1.3.12). Catalysed by trehalose 6-phosphate phosphatase: otsB (STVA_21640).
* D-Glucose 1-phosphate + ADP-glucose => alpha-Maltose 1-phosphate. ADP-glucose + D-Glucose 1-phosphate <=> ADP + alpha-Maltose 1-phosphate (R11530, EC 2.4.1.342). Catalysed by alpha-maltose-1-phosphate synthase: STVA_40600.
* alpha-Maltose 1-phosphate => Amylose. alpha-Maltose 1-phosphate + Amylose(n) <=> Orthophosphate + Amylose(n+2) (R09994, EC 2.4.99.16). Catalysed by starch synthase (maltosyl-transferring): glgE (STVA_35440).
* Cellobiose => D-Glucose. Cellobiose + H2O <=> 2 D-Glucose (R00306, EC 3.2.1.21). Catalysed by beta-glucosidase: STVA_10650.
* Cellodextrin => Cellobiose + D-Glucose. Cellodextrin + (n-2) H2O <=> (n-2) D-Glucose + Cellobiose (R02887, EC 3.2.1.21). Catalysed by beta-glucosidase: STVA_10650.
* Starch <=> Dextrin + Maltose (R02112, EC 3.2.1.1). Catalysed by maltose alpha-D-glucosyltransferase / alpha-amylase: STVA_35450.
* Maltose => D-Glucose. Maltose + H2O <=> 2 D-Glucose (R00028, EC 3.2.1.20). Catalysed by alpha-glucosidase: aglA_1 (STVA_38850), aglA_2 (STVA_38990), aglA_3 (STVA_39000).
* Maltose <=> alpha,alpha-Trehalose (R01557, EC 5.4.99.16). Catalysed by maltose alpha-D-glucosyltransferase / alpha-amylase: STVA_35450.
* Maltose => D-Glucose + Amylose. Amylose + n D-Glucose <=> n Maltose (R05196, EC 2.4.1.25). Catalysed by 4-alpha-glucanotransferase: STVA_35490.
* Maltodextrin => Maltose. Maltodextrin + H2O <=> Maltose (R11262, EC 3.2.1.1). Catalysed by maltose alpha-D-glucosyltransferase / alpha-amylase: STVA_35450.
* Sucrose => D-Glucose + D-Fructose. Sucrose + H2O <=> D-Fructose + D-Glucose (R00801, EC 3.2.1.20). Catalysed by alpha-glucosidase: aglA_1, aglA_2, aglA_3.
* D-Fructose => D-Fructose 6-phosphate. ATP + D-Fructose <=> ADP + D-Fructose 6-phosphate (R00760, EC 2.7.1.4). Catalysed by fructokinase: STVA_19770.
* beta-D-Glucoside => D-Glucose. beta-D-Glucoside + H2O <=> D-Glucose + ROH (R03527, EC 3.2.1.21). Catalysed by beta-glucosidase: STVA_10650.

This pathway is Starch and sucrose metabolism - Allostella vacuolata.
KEGG pathway svc00500
Class: Metabolism > Carbohydrate metabolism
